Protein biosynthesis > mRNA quality control > Exon Junction complex (EJC)
Brassica napus, MapMan bin assignment (PLAZA 5.0)

Identifier: 17.3.1
Parent bin: Protein biosynthesis > mRNA quality control
Child terms with annotated genes: Protein biosynthesis > mRNA quality control > Exon Junction complex (EJC) > core components (22); Protein biosynthesis > mRNA quality control > Exon Junction complex (EJC) > peripheral components (22)

Protein biosynthesis > mRNA quality control > Exon Junction complex (EJC) > core components (22):
A01p34950, A03p41390, A05p19520, A05p29840, A06p02460, A06p11280, A07p26440, A08p02680, A08p31660, A09p69360, A10p00100, C01p44360, C03p50590, C03p90160, C05p00070, C05p13410, C05p45030, C06p06630, C06p13130, C06p28830, C08p17080, C08p54180

Protein biosynthesis > mRNA quality control > Exon Junction complex (EJC) > peripheral components (22):
- A01p00570
- A05p16120
- A06p08020
- A06p11180
- A06p12590
- A08p23450
- A08p31340
- A08p33480
- A09p60810
- A09p63310
- C01p00700
- C03p78120
- C04p21810
- C05p09620
- C05p13300
- C05p14890
- C05p47770
- C08p14470
- C08p17490
- C08p32910
- C08p44400
- C08p45110
